Galactose metabolism in Streptococcus halitosis
Subsystem of 2172545.9 (emmamglass/ProbioticsAndWomensHealth), a genome-scale metabolic model of Streptococcus halitosis. It holds 27 reactions and 29 genes.
The model file names no subsystems; reactions are grouped by the subsystem or pathway that their identifiers have in BiGG, VMH, KEGG or MetaCyc, so a group may be only a fragment of its pathway.
Gene identifiers with a prefix, such as stv:V470_07510, appear to be sequence matches in KEGG and can belong to other species.

- Stachyose + H2O <=> Manninotriose + D-Fructose in the cytosol. Stachyose Fructohydrolase (EC 3.2.1.26), encoded by stv:V470_07510.
- H2O + Sucrose <=> D-Fructose + ALPHA-D-GLUCOSE in the cytosol. Sucrose Alpha-Glucohydrolase (EC 3.2.1.10, 3.2.1.20, 3.2.1.26), encoded by stv:V470_07510 or laci:CW733_16145 or tur:AT726_07565.
- Melitose + H2O <=> Melibiose + D-Fructose in the cytosol. Raffinose Fructohydrolase (EC 3.2.1.26), encoded by stv:V470_07510.
- H2O + Melibiose <=> alpha-D-Galactose + ALPHA-D-GLUCOSE in the cytosol. Melibiose Galactohydrolase (EC 3.2.1.22), encoded by stv:V470_01905.
- H2O + Melitose <=> Sucrose + alpha-D-Galactose in the cytosol. R06070 (EC 3.2.1.-, 3.2.1.22), encoded by stv:V470_01905.
- H2O + Stachyose <=> Melitose + alpha-D-Galactose in the cytosol. R03634 (EC 3.2.1.22), encoded by stv:V470_01905.
- beta-Lactose + H2O <=> beta D-Galactose + ALPHA-D-GLUCOSE in the cytosol. Lactose galactohydrolase (EC 3.2.1.108), encoded by stv:V470_03170 or alus:STSP2_02529.
- H2O + Manninotriose <=> Galactose + Melibiose in the cytosol. Manninotriose Galactohydrolase (EC 3.2.1.22), encoded by stv:V470_01905.
- Galactose + ATP <=> D-Galactose 1-phosphate + ADP + H+ in the cytosol. ATP:D-galactose 1-phosphotransferase (EC 2.7.1.6), encoded by std:SPPN_09515.
- UDP-glucose + D-Galactose 1-phosphate <=> UDP-galactose + Glucose-1-phosphate in the cytosol. UDPglucose:alpha-D-galactose-1-phosphate uridylyltransferase (EC 2.7.7.12), encoded by smb:smi_0521 or vao:FA707_01720.
- UDP-galactose <=> UDP-D-galacto-1,4-furanose in the cytosol. UDP-D-galactopyranose furanomutase (EC 5.4.99.9), encoded by sgw:D7D53_00645.
- UDP-glucose <=> UDP-galactose in the cytosol. 4-epimerase (EC 5.1.3.2), encoded by snp:SPAP_1628 or dat:HRM2_29780.
- Galactosylglycerol + H2O <=> Glycerol + Galactose in the cytosol. Galactosylglycerol Galactohydrolase (EC 3.2.1.22), encoded by stv:V470_01905.
- Melibiitol + H2O <=> Sorbitol + Galactose in the cytosol. Melibiitol Galactohydrolase (EC 3.2.1.22), encoded by stv:V470_01905.
- Epimelibiose + H2O <=> D-Mannose + Galactose in the cytosol. Epimelibiose Galactohydrolase (EC 3.2.1.22), encoded by stv:V470_01905.
- Galactinol + H2O <=> L-Inositol + Galactose in the cytosol. 3-O-Alpha-D-Galactosyl-1D-Myo-Inositol Galactohydrolase (EC 3.2.1.22), encoded by stv:V470_01905.
- Dulcose + Protein N-pros-phosphohistidine <=> Galactitol 1-phosphate + Protein histidine in the cytosol. Protein-N(pai)-phosphohistidine:sugar N(pai)-phosphotransferase (EC 2.7.1.69), encoded by laca:LAC1533_1953 or eav:EH197_02780 or ljo:LJ_0125.
- N-Acetyl-beta-D-galactosamine + Protein N-pros-phosphohistidine <=> N-Acetyl-D-galactosamine 6-phosphate + Protein histidine in the cytosol. Protein-N(pai)-phosphohistidine:N-Acetyl-D-galactosamine N(pai)-phosphotransferase (EC 2.7.1.69), encoded by spn:SP_0321 or spn:SP_0324 or spnn:T308_01620 or snt:SPT_0374.
- D-Chondrosamine + Protein N-pros-phosphohistidine <=> D-Galactosamine 6-phosphate + Protein histidine in the cytosol. Protein-N(Pai)-Phosphohistidine:D-Galactosamine N(Pai)-Phosphotransferase (EC 2.7.1.69), encoded by spn:SP_0321.
- beta-Lactose + Protein N-pros-phosphohistidine <=> Lactose-6-phosphate + Protein histidine in the cytosol. Protein-N(pai)-phosphohistidine:sugar N(pai)-phosphotransferase (EC 2.7.1.69), encoded by stv:V470_05045 or sor:SOR_1085.
- Lactose-6-phosphate + H2O <=> beta-D-Glucose + 6-Phospho-D-galactose in the cytosol. Lactose 6-phosphate 6-phosphogalactohydrolase (EC 3.2.1.85), encoded by sor:SOR_1083.
- 6-Phospho-D-galactose <=> D-Tagatose 6-phosphate in the cytosol. D-Galactose 6-phosphate ketol-isomerase (EC 5.3.1.26), encoded by sor:SOR_1089 or sor:SOR_1090.
- ATP + D-Tagatose 6-phosphate <=> ADP + H+ + D-Tagatose 1,6-biphosphate in the cytosol. ATP:D-tagatose-6-phosphate 1-phosphotransferase (EC 2.7.1.11, 2.7.1.144, 2.7.1.56), encoded by stv:V470_05065 or strn:SNAG_1149.
- D-Tagatose 1,6-biphosphate <=> Glycerone-phosphate + Glyceraldehyde3-phosphate in the cytosol. D-Tagatose 1,6-Bisphosphate D-Glyceraldehyde-3-Phosphate-Lyase (Glycerone-Phosphate-Forming) (EC 4.1.2.40), encoded by sus:Acid_1436 or sor:SOR_1087 or strn:SNAG_0118.
- CTP + D-Tagatose 6-phosphate <=> H+ + CDP + D-Tagatose 1,6-biphosphate in the cytosol. CTP:D-Tagatose 6-phosphate 1-phosphotransferase (EC 2.7.1.11), encoded by strn:SNAG_1149.
- ITP + D-Tagatose 6-phosphate <=> H+ + IDP + D-Tagatose 1,6-biphosphate in the cytosol. ITP:D-Tagatose 6-phosphate 1-phosphotransferase (EC 2.7.1.11), encoded by strn:SNAG_1149.
- UTP + D-Tagatose 6-phosphate <=> UDP + H+ + D-Tagatose 1,6-biphosphate in the cytosol. UTP:D-Tagatose 6-phosphate 1-phosphotransferase (EC 2.7.1.11), encoded by strn:SNAG_1149.

Genes: stv:V470_07510, laci:CW733_16145, tur:AT726_07565, sgw:D7D53_00645, sus:Acid_1436, sor:SOR_1087, strn:SNAG_0118, std:SPPN_09515, stv:V470_01905, sor:SOR_1089, sor:SOR_1090, laca:LAC1533_1953, eav:EH197_02780, ljo:LJ_0125, stv:V470_05065, strn:SNAG_1149, sor:SOR_1083, spn:SP_0321, spn:SP_0324, spnn:T308_01620, snt:SPT_0374, stv:V470_03170, alus:STSP2_02529, snp:SPAP_1628, dat:HRM2_29780, stv:V470_05045, sor:SOR_1085, smb:smi_0521, vao:FA707_01720